RNA biosynthesis > RNA polymerase II-dependent transcription > transcription co-activation > SAGA complex > SPT recruitment module > component ADA1
Brassica rapa, MapMan bin assignment (PLAZA 5.0)

Identifier: 15.3.4.3.3.2
Parent bin: RNA biosynthesis > RNA polymerase II-dependent transcription > transcription co-activation > SAGA complex > SPT recruitment module

Genes assigned to this bin (10):
BraA01t00635Z, BraA03t15111Z, BraA09t41020Z, BraA03t13663Z, BraA08t33824Z, BraA09t36703Z, BraA03t15112Z, BraA07t29374Z, BraA03t15295Z, BraA04t17488Z
